A KEGG organism pathway
Organism: Aeromonas caviae (Prokaryotes > Bacteria > other Gammaproteobacteria > Aeromonas)
Projected from a reference pathway through KEGG orthologs, so not all of it need apply to this organism.
Only part of this genome's gene assignments is listed here.

Reaction sequence 1:
1) Pyruvate + Thiamin diphosphate => 2-(alpha-Hydroxyethyl)thiamine diphosphate. Pyruvate + Thiamin diphosphate <=> 2-(alpha-Hydroxyethyl)thiamine diphosphate + CO2 (R00014, EC 1.2.4.1). Catalysed by pyruvate dehydrogenase E1 component: aceE (VI35_02360).
2) 2-(alpha-Hydroxyethyl)thiamine diphosphate + Enzyme N6-(lipoyl)lysine <=> [Dihydrolipoyllysine-residue acetyltransferase] S-acetyldihydrolipoyllysine + Thiamin diphosphate (R03270, EC 1.2.4.1). Catalysed by pyruvate dehydrogenase E1 component: aceE.
3) [Dihydrolipoyllysine-residue acetyltransferase] S-acetyldihydrolipoyllysine <=> Acetyl-CoA + Enzyme N6-(dihydrolipoyl)lysine. Acetyl-CoA + Enzyme N6-(dihydrolipoyl)lysine <=> CoA + [Dihydrolipoyllysine-residue acetyltransferase] S-acetyldihydrolipoyllysine (R02569, EC 2.3.1.12). Catalysed by pyruvate dehydrogenase E2 component (dihydrolipoyllysine-residue acetyltransferase): aceF (VI35_02365).
- Alternative to steps 1-3: Pyruvate => Acetyl-CoA. Pyruvate + CoA + NAD+ <=> Acetyl-CoA + CO2 + NADH + H+ (R00209, EC 1.2.1.104). Catalysed by pyruvate dehydrogenase E1 component: aceE; dihydrolipoyl dehydrogenase: lpdA (VI35_02370); pyruvate dehydrogenase E2 component (dihydrolipoyllysine-residue acetyltransferase): aceF. Alternatively: 2 Reduced ferredoxin + Acetyl-CoA + CO2 + 2 H+ <=> 2 Oxidized ferredoxin + Pyruvate + CoA (R01196, EC 1.2.7.1). Catalysed by pyruvate-ferredoxin/flavodoxin oxidoreductase: nifJ (VI35_05465). Alternatively: Pyruvate + CoA + Oxidized flavodoxin <=> Acetyl-CoA + CO2 + Reduced flavodoxin (R10866, EC 1.2.8.1). Catalysed by pyruvate-ferredoxin/flavodoxin oxidoreductase: nifJ.
4) Enzyme N6-(dihydrolipoyl)lysine <=> Enzyme N6-(lipoyl)lysine. Enzyme N6-(dihydrolipoyl)lysine + NAD+ <=> Enzyme N6-(lipoyl)lysine + NADH + H+ (R07618, EC 1.8.1.4). Catalysed by dihydrolipoyl dehydrogenase: lpdA.

Reaction sequence 2:
1) Phosphoenolpyruvate + CO2 => Oxaloacetate. Orthophosphate + Oxaloacetate <=> H2O + Phosphoenolpyruvate + CO2 (R00345, EC 4.1.1.31). Catalysed by phosphoenolpyruvate carboxylase: VI35_03010.
2) Oxaloacetate <=> (S)-Malate. (S)-Malate + NAD+ <=> Oxaloacetate + NADH + H+ (R00342, EC 1.1.1.37). Catalysed by malate dehydrogenase: VI35_17990.

Further reactions:
- (S)-Malate <=> Pyruvate + CO2. (S)-Malate + NADP+ <=> Pyruvate + CO2 + NADPH + H+ (R00216, EC 1.1.1.40). Catalysed by malate dehydrogenase (oxaloacetate-decarboxylating)(NADP+): VI35_00645.
- Acetyl-CoA <=> Acetyl phosphate. Acetyl-CoA + Orthophosphate <=> CoA + Acetyl phosphate (R00230, EC 2.3.1.8). Catalysed by phosphate acetyltransferase: VI35_16750.
- Phosphoenolpyruvate => Pyruvate. ATP + Pyruvate <=> ADP + Phosphoenolpyruvate (R00200, EC 2.7.1.40). Catalysed by pyruvate kinase: VI35_09285, pyk (VI35_13920), VI35_14480.
- Acetyl phosphate => Acetate. Acetyl phosphate + H2O <=> Acetate + Orthophosphate (R00317, EC 3.6.1.7). Catalysed by acylphosphatase: VI35_10725.
- Acetyl-CoA + Formate <=> Pyruvate. Acetyl-CoA + Formate <=> CoA + Pyruvate (R00212, EC 2.3.1.54). Catalysed by formate C-acetyltransferase: pflB (VI35_09535).
- Acetate <=> Acetyl adenylate. ATP + Acetate <=> Diphosphate + Acetyl adenylate (R00316, EC 6.2.1.1). Catalysed by acetyl-CoA synthetase: acs (VI35_04705).
- Acetyl adenylate <=> Acetyl-CoA. Acetyl adenylate + CoA <=> AMP + Acetyl-CoA (R00236, EC 6.2.1.1). Catalysed by acetyl-CoA synthetase: acs.
- Acetyl-CoA => Acetoacetyl-CoA. 2 Acetyl-CoA <=> CoA + Acetoacetyl-CoA (R00238, EC 2.3.1.9). Catalysed by acetyl-CoA C-acetyltransferase: VI35_10370.
- (S)-Malate <=> Pyruvate. (S)-Malate + NAD+ <=> Pyruvate + CO2 + NADH + H+ (R00214, EC 1.1.1.38). Catalysed by malate dehydrogenase (oxaloacetate-decarboxylating): VI35_14515, VI35_15060.
- Acetyl-CoA => Malonyl-CoA. ATP + Acetyl-CoA + HCO3- <=> ADP + Orthophosphate + Malonyl-CoA (R00742, EC 6.4.1.2). Catalysed by acetyl-CoA carboxylase, biotin carboxylase subunit: accC (VI35_04690); acetyl-CoA carboxylase carboxyl transferase subunit alpha: VI35_15465; acetyl-CoA carboxylase biotin carboxyl carrier protein: accB (VI35_04695).
- Acetyl-CoA => alpha-Isopropylmalate. alpha-Isopropylmalate + CoA <=> Acetyl-CoA + 3-Methyl-2-oxobutanoic acid + H2O (R01213, EC 2.3.3.13). Catalysed by 2-isopropylmalate synthase: leuA (VI35_13105), VI35_16790.
- (R)-Lactate => Pyruvate. (R)-Lactate + Acceptor <=> Pyruvate + Reduced acceptor (R00297, EC 1.1.99.6). Catalysed by D-lactate dehydrogenase: VI35_08185.
- (R)-Lactate <=> Pyruvate. (R)-Lactate + NAD+ <=> Pyruvate + NADH + H+ (R00704, EC 1.1.1.28). Catalysed by D-lactate dehydrogenase: VI35_00730.
- Oxaloacetate <=> Phosphoenolpyruvate. ATP + Oxaloacetate <=> ADP + Phosphoenolpyruvate + CO2 (R00341, EC 4.1.1.49). Catalysed by phosphoenolpyruvate carboxykinase (ATP): pckA (VI35_02815).
- Phosphoenolpyruvate => Pyruvate. Nucleoside triphosphate + Pyruvate <=> NDP + Phosphoenolpyruvate (R02320, EC 2.7.1.40). Catalysed by pyruvate kinase: VI35_09285, pyk, VI35_14480.
- (S)-Malate <=> Fumarate. (S)-Malate <=> Fumarate + H2O (R01082, EC 4.2.1.2). Catalysed by fumarate hydratase, class II: fumC (VI35_16225).
- Fumarate => Succinate. Quinone + Succinate <=> Hydroquinone + Fumarate (R02164, EC 1.3.5.1). Catalysed by succinate dehydrogenase flavoprotein subunit: VI35_05295; succinate dehydrogenase iron-sulfur subunit: VI35_05290; succinate dehydrogenase subunit C: VI35_05285; succinate dehydrogenase subunit D: VI35_05280.
- Acetaldehyde <=> Acetate. Acetaldehyde + NADP+ + H2O <=> Acetate + NADPH + H+ (R00711, EC 1.2.1.-). Catalysed by aldehyde dehydrogenase: VI35_15230.
- Ethanol <=> Acetaldehyde. Ethanol + NAD+ <=> Acetaldehyde + NADH + H+ (R00754, EC 1.1.1.1). Catalysed by S-(hydroxymethyl)glutathione dehydrogenase / alcohol dehydrogenase: VI35_20330; alcohol dehydrogenase: VI35_06230.
- (R)-S-Lactoylglutathione => (R)-Lactate. (R)-S-Lactoylglutathione + H2O <=> Glutathione + (R)-Lactate (R01736, EC 3.1.2.6). Catalysed by hydroxyacylglutathione hydrolase: gloB (VI35_06720).
- (R)-S-Lactoylglutathione <=> Methylglyoxal. (R)-S-Lactoylglutathione <=> Glutathione + Methylglyoxal (R02530, EC 4.4.1.5). Catalysed by lactoylglutathione lyase: VI35_01600.

Name of this pathway: Pyruvate metabolism - Aeromonas caviae
KEGG pathway acav00620
Class: Metabolism > Carbohydrate metabolism

Modules complete in this genome:
- Phosphate acetyltransferase-acetate kinase pathway, acetyl-CoA => acetate (M00579)
- CAM (Crassulacean acid metabolism), dark (M00168)
- Pyruvate oxidation, pyruvate => acetyl-CoA (M00307)
